Methylglyoxal degradation in Azotobacter vinelandii DJ

Class: Secondary metabolite metabolism. Proteins placed by automatic annotation (unreviewed entries).

Sub-pathway: (R)-lactate from methylglyoxal
Step 1 of 2: lactoylglutathione lyase (EC 4.4.1.5). Genes: glxI (Avin_19190, C1DEE5)
  (R)-S-lactoylglutathione = methylglyoxal + glutathione [RHEA:19069]
Step 2 of 2: hydroxyacylglutathione hydrolase (EC 3.1.2.6). Genes: gloB (Avin_29620, C1DM41)
  an S-(2-hydroxyacyl)glutathione + H2O = a 2-hydroxy carboxylate + glutathione + H(+) [RHEA:21864]
